A KEGG organism pathway
Organism: Corynebacterium striatum (Prokaryotes > Bacteria > Actinomycetota > Corynebacterium)
Genes are placed on KEGG's reference pathway by orthology. The organism may not use every step.

Reactions:
- Dolichyl phosphate D-mannose + [Protein]-L-serine <=> Dolichyl phosphate + G13027 (R07620, EC 2.4.1.109). Catalysed by dolichyl-phosphate-mannose-protein mannosyltransferase: CBE89_09315.

This pathway is Other types of O-glycan biosynthesis - Corynebacterium striatum.
KEGG pathway cstr00514
Class: Metabolism > Glycan biosynthesis and metabolism

O-linked glycosylation is the attachment of monosaccharides to the hydroxyl groups of amino acids, mostly serine and threonine, and is found in eukaryotes, archaea and bacteria. O-glycans exhibit diverse types of modifications where the innermost monosaccharide is N-acetylgalactosamine (map00512), mannose in mammals (map00515), and others (this map) including N-acetylglucosamine, fucose, glucose, galactose, mannose in yeast and arabinose in plants.
